# Photosynthesis > photophosphorylation > photosystem II > photosynthetic acclimation > non-photochemical quenching (NPQ) > qH-type antenna quenching > NPQ-regulatory protein (ROQH1)

Organism: Ananas comosus
Source: MapMan bin assignment (PLAZA 5.0)

Genes assigned to this bin (1):
- LOC109724376 (sanguinarine reductase)

Identifier: 1.1.1.5.3.2.3
Parent bin: Photosynthesis > photophosphorylation > photosystem II > photosynthetic acclimation > non-photochemical quenching (NPQ) > qH-type antenna quenching
